MapMan bin: Carbohydrate metabolism > plastidial glycolysis > glyceraldehyde 3-phosphate dehydrogenase
Species: Brassica napus
Database: MapMan bin assignment (PLAZA 5.0)
Identifier: 3.12.4
Parent bin: Carbohydrate metabolism > plastidial glycolysis

Genes assigned to this bin (6):
- A02p22880
- A06p12220
- A07p27090
- C02p36690
- C05p14460
- C06p29840
